A KEGG organism pathway
Organism: Chryseobacterium piperi (Prokaryotes > Bacteria > Bacteroidota > Chryseobacterium)
Derived from the reference map by orthology, which does not show that the pathway is active here.

## Reactions
L-Tyrosine <=> 3-(4-Hydroxyphenyl)pyruvate. L-Tyrosine + 2-Oxoglutarate <=> 3-(4-Hydroxyphenyl)pyruvate + L-Glutamate (R00734, EC 2.6.1.1, 2.6.1.9). Catalysed by aspartate aminotransferase: CJF12_03385, CJF12_05755, CJF12_18305; histidinol-phosphate aminotransferase: hisC (CJF12_04975).
Prephenate => 3-(4-Hydroxyphenyl)pyruvate. Prephenate + NAD+ <=> 3-(4-Hydroxyphenyl)pyruvate + CO2 + NADH + H+ (R01728, EC 1.3.1.12). Catalysed by prephenate dehydrogenase: CJF12_08285.

The pathway described above: Novobiocin biosynthesis - Chryseobacterium piperi
KEGG pathway cpip00401
Class: Metabolism > Biosynthesis of other secondary metabolites
